Organism: Alkalibaculum bacchi. Proteins placed by automatic annotation (unreviewed entries).

Sub-pathway: 5-phospho-alpha-D-ribose 1-diphosphate from D-ribose 5-phosphate (route I)
Step 1 of 1: ribose-phosphate diphosphokinase (EC 2.7.6.1). Genes: prs (DES36_104154, A0A366IDY5)
  D-ribose 5-phosphate + ATP = 5-phospho-alpha-D-ribose 1-diphosphate + AMP + H(+) [RHEA:15609]

Not placed at a step:
Member: phosphopentomutase (EC 5.4.2.7). Genes: deoB (DES36_11336, A0A366I346)
  alpha-D-ribose 1-phosphate = D-ribose 5-phosphate [RHEA:18793]
  2-deoxy-alpha-D-ribose 1-phosphate = 2-deoxy-D-ribose 5-phosphate [RHEA:27658]

Pathway: 5-phospho-alpha-D-ribose 1-diphosphate biosynthesis (metabolic intermediate biosynthesis) in Alkalibaculum bacchi.
